MapMan bin: Nutrient uptake > sulfur assimilation > sulfate assimilation > adenosine phosphosulfate kinase (APK)
Species: Brassica napus
Database: MapMan bin assignment (PLAZA 5.0)
Identifier: 25.2.1.2
Parent bin: Nutrient uptake > sulfur assimilation > sulfate assimilation

Genes assigned to this bin (14):
- C09p12460
- C01p00930
- C03p56120
- A03p65790
- A03p45270
- A05p43480
- A08p23190
- C09p10870
- A06p32900
- C03p59570
- A01p00820
- C03p78550
- C07p62770
- A09p10490
